EMBL GEMs Marinobacter segnicrescens CGMCC 1 6489: Cofactor and Prosthetic Group Biosynthesis
Organism: Marinobacter segnicrescens CGMCC 1 6489
128 reactions and 123 genes.
The model file names no subsystems; reactions are grouped by the subsystem or pathway that their identifiers have in BiGG, VMH, KEGG or MetaCyc, so a group may be only a fragment of its pathway.

1. 4-aminobenzoate synthase (ADCL), EC 4.1.3.38
   4-amino-4-deoxychorismate -> 4-Aminobenzoate + H+ + Pyruvate  (cytosol)
   Genes: WP_091848503.1 or WP_091848504.1

2. Dihydropteroate synthase (DHPS2), EC 2.5.1.15
   4-Aminobenzoate + 6-hydroxymethyl-dihydropterin pyrophosphate -> Dihydropteroate + Diphosphate  (cytosol)
   Genes: WP_091854267.1

3. Dihydrofolate synthase (DHFS), EC 6.3.2.17
   ATP + Dihydropteroate + L-Glutamate -> ADP + 7,8-Dihydrofolate + H+ + Phosphate  (cytosol)
   Genes: WP_091850339.1

4. Dihydrofolate reductase (DHFR), EC 1.5.1.3
   7,8-Dihydrofolate + H+ + Nicotinamide adenine dinucleotide phosphate - reduced <-> Nicotinamide adenine dinucleotide phosphate + 5,6,7,8-Tetrahydrofolate  (cytosol)
   Genes: WP_091852049.1 or WP_091853340.1

5. 1-deoxy-D-xylulose 5-phosphate synthase (DXPS), EC 2.2.1.7
   Glyceraldehyde 3-phosphate + H+ + Pyruvate -> CO2 + 1-deoxy-D-xylulose 5-phosphate  (cytosol)
   Genes: WP_091853352.1

6. 1-deoxy-D-xylulose reductoisomerase (DXPRIi), EC 1.1.1.267
   1-deoxy-D-xylulose 5-phosphate + H+ + Nicotinamide adenine dinucleotide phosphate - reduced -> 2-C-methyl-D-erythritol 4-phosphate + Nicotinamide adenine dinucleotide phosphate  (cytosol)
   Genes: WP_091854138.1

7. 2-C-methyl-D-erythritol 4-phosphate cytidylyltransferase (MEPCT), EC 2.7.7.60
   2-C-methyl-D-erythritol 4-phosphate + CTP + H+ -> 4-(cytidine 5'-diphospho)-2-C-methyl-D-erythritol + Diphosphate  (cytosol)
   Genes: WP_091848431.1

8. 4-(cytidine 5'-diphospho)-2-C-methyl-D-erythritol kinase (CDPMEK), EC 2.7.1.148
   4-(cytidine 5'-diphospho)-2-C-methyl-D-erythritol + ATP -> 2-phospho-4-(cytidine 5'-diphospho)-2-C-methyl-D-erythritol + ADP + H+  (cytosol)
   Genes: WP_091849285.1

9. 2-C-methyl-D-erythritol 2,4-cyclodiphosphate synthase (MECDPS), EC 4.6.1.12
   2-phospho-4-(cytidine 5'-diphospho)-2-C-methyl-D-erythritol -> 2-C-methyl-D-erythritol 2,4-cyclodiphosphate + CMP  (cytosol)
   Genes: WP_091848430.1

10. Pyridoxine 5'-phosphate synthase (PDX5PS)
   1-deoxy-D-xylulose 5-phosphate + Nicotinamide adenine dinucleotide + O-Phospho-4-hydroxy-L-threonine -> CO2 + H+ + 2 H2O + Nicotinamide adenine dinucleotide - reduced + Pyridoxine 5'-phosphate + Phosphate  (cytosol)
   Genes: WP_091852396.1 and WP_091853143.1

11. Pyridoxine 5'-phosphate oxidase (PDX5POi), EC 1.4.3.5
   O2 + Pyridoxine 5'-phosphate -> Hydrogen peroxide + Pyridoxal 5'-phosphate  (cytosol)
   Genes: WP_091849158.1 or WP_091851733.1

12. D-alanine transaminase (ALATA_D2)
   D-Alanine + Pyridoxal 5'-phosphate -> Pyridoxamine 5'-phosphate + Pyruvate  (cytosol)
   Genes: WP_091851458.1

13. Hypothetical enyme (HYPOE), EC 3.1.3.74
   H2O + Pyridoxamine 5'-phosphate -> Phosphate + Pyridoxamine  (cytosol)

14. Pyridoxamine 5'-phosphate oxidase (PYAM5PO), EC 1.4.3.5
   H2O + O2 + Pyridoxamine 5'-phosphate -> Hydrogen peroxide + Ammonium + Pyridoxal 5'-phosphate  (cytosol)
   Genes: WP_091849158.1 or WP_091851733.1

15. Alanine transaminase (ALATA_L2)
   L-Alanine + Pyridoxal 5'-phosphate -> Pyridoxamine 5'-phosphate + Pyruvate  (cytosol)
   Genes: WP_091851458.1

16. Thiazole phosphate synthesis (THZPSN)
   ATP + L-Cysteine + 1-deoxy-D-xylulose 5-phosphate + L-Tyrosine -> 4-Methyl-5-(2-phosphoethyl)-thiazole + L-Alanine + AMP + CO2 + H+ + H2O + Diphosphate + 4-Hydroxy-benzyl alcohol  (cytosol)
   Genes: WP_091851357.1

17. Thiamine-phosphate diphosphorylase (TMPPP), EC 2.5.1.3
   2-Methyl-4-amino-5-hydroxymethylpyrimidine diphosphate + 4-Methyl-5-(2-phosphoethyl)-thiazole + H+ -> Diphosphate + Thiamin monophosphate  (cytosol)
   Genes: WP_091854313.1

18. Thiamine-phosphate kinase (TMPK), EC 2.7.4.16
   ATP + Thiamin monophosphate -> ADP + Thiamine diphosphate  (cytosol)
   Genes: WP_091851357.1 or WP_091852877.1

19. Thiamin pyrophosphatase (TDP), EC 3.6.1.15
   H2O + Thiamine diphosphate -> H+ + Phosphate + Thiamin monophosphate  (cytosol)
   Genes: WP_091853535.1

20. Thiazole phosphate synthesis (THZPSN3)
   ATP + Dehydroglycine + 1-deoxy-D-xylulose 5-phosphate + H+ + IscS with bound sulfur + Nicotinamide adenine dinucleotide phosphate - reduced -> 4-Methyl-5-(2-phosphoethyl)-thiazole + AMP + CO2 + 2 H2O + IscS sulfur acceptor protein + Nicotinamide adenine dinucleotide phosphate + Diphosphate  (cytosol)

21. ISC Cysteine desulfuration (ICYSDS)
   L-Cysteine + IscS sulfur acceptor protein -> L-Alanine + IscS with bound sulfur  (cytosol)
   Genes: WP_091848274.1

22. MoaD sulfuration (nadh, assumed) (MOADSUx)
   IscS with bound sulfur + MoaD Protein with bound AMP + Nicotinamide adenine dinucleotide - reduced -> AMP + IscS sulfur acceptor protein + MoaD Protein with thiocarboxylate + Nicotinamide adenine dinucleotide  (cytosol)
   Genes: WP_091848274.1 and WP_091848779.1

23. Molybdopterin synthase (MPTS)
   Cyclic pyranopterin monophosphate + Cu2+ + 2 MoaD Protein with thiocarboxylate -> 5 H+ + 2 MoaD Protein with carboxylate + Molybdopterin  (cytosol)
   Genes: WP_091848779.1 and WP_091848780.1

24. Molybdopterin synthase sulfurylase (MPTSS)
   ATP + H+ + MoaD Protein with carboxylate -> MoaD Protein with bound AMP + Diphosphate  (cytosol)
   Genes: WP_091849253.1

25. Molybdopterin adenylyltransferase (MPTAT), EC 2.7.7.75
   ATP + H+ + Molybdopterin -> Adenylated molybdopterin + Diphosphate  (cytosol)
   Genes: WP_091848976.1

26. Bis-molybdenum cofactor synthase (BMOCOS)
   Molybdenum cofactor + Adenylated molybdopterin -> AMP + Bis-molybdenum cofactor + Cu2+  (cytosol)
   Genes: WP_091848778.1

27. Bis-molybdopterin guanine dinucleotide synthase (single GDP) (BMOGDS1)
   Bis-molybdenum cofactor + GTP + H+ -> Bis-molybdopterin mono-guanine dinucleotide + Diphosphate  (cytosol)
   Genes: WP_091848781.1

28. Bis-molybdopterin guanine dinucleotide synthase (BMOGDS2)
   Bis-molybdopterin mono-guanine dinucleotide + GTP + H+ -> Bis-molybdopterin guanine dinucleotide + Diphosphate  (cytosol)
   Genes: WP_091848781.1

29. Molybdenum cofactor synthase (MOCOS)
   2 H+ + Molybdate + Adenylated molybdopterin -> AMP + Cu2+ + H2O + Molybdenum cofactor  (cytosol)
   Genes: WP_091848778.1

30. S-adenosylmethione:2-demthylmenaquinole methyltransferase (menaquinone 8) (AMMQLT8), EC 2.1.1.163
   2-Demethylmenaquinol 8 + S-Adenosyl-L-methionine -> S-Adenosyl-L-homocysteine + H+ + Menaquinol 8  (cytosol)
   Genes: WP_091848729.1 or WP_091850491.1

31. 4-amino-2-methyl-5-phosphomethylpyrimidine synthetase (AMPMS2)
   5-amino-1-(5-phospho-D-ribosyl)imidazole + H2O + Nicotinamide adenine dinucleotide -> 4-Amino-2-methyl-5-phosphomethylpyrimidine + 2 Formate + 3 H+ + Nicotinamide adenine dinucleotide - reduced  (cytosol)
   Genes: WP_091851237.1

32. Phosphomethylpyrimidine kinase (PMPK), EC 2.7.4.7
   4-Amino-2-methyl-5-phosphomethylpyrimidine + ATP -> 2-Methyl-4-amino-5-hydroxymethylpyrimidine diphosphate + ADP  (cytosol)
   Genes: WP_091854311.1 or WP_091854313.1

33. 2-Methyl-4-amino-5-hydroxymethylpyrimidine diphosphatase (2MAHMP)
   2-Methyl-4-amino-5-hydroxymethylpyrimidine diphosphate + H2O -> 4-Amino-2-methyl-5-phosphomethylpyrimidine + H+ + Phosphate  (cytosol)
   Genes: WP_091853535.1

34. Aspartate 1-decarboxylase (ASP1DC), EC 4.1.1.15
   L-Aspartate + H+ -> Beta-Alanine + CO2  (cytosol)
   Genes: WP_091853231.1

35. Pantothenate synthase (PANTS), EC 6.3.2.1
   Beta-Alanine + ATP + (R)-Pantoate -> AMP + H+ + (R)-Pantothenate + Diphosphate  (cytosol)
   Genes: WP_091854344.1

36. Pantothenate kinase (PNTK), EC 2.7.1.33
   ATP + (R)-Pantothenate -> D-4'-Phosphopantothenate + ADP + H+  (cytosol)
   Genes: WP_091855287.1

37. Phosphopantothenate-cysteine ligase (PPNCL2), EC 6.3.2.5
   D-4'-Phosphopantothenate + CTP + L-Cysteine -> N-((R)-4-Phosphopantothenoyl)-L-cysteine + CMP + H+ + Diphosphate  (cytosol)
   Genes: WP_091853206.1

38. Phosphopantothenoylcysteine decarboxylase (PPCDC), EC 4.1.1.36
   N-((R)-4-Phosphopantothenoyl)-L-cysteine + H+ -> CO2 + Pantetheine 4'-phosphate  (cytosol)
   Genes: WP_091853206.1

39. Pantetheine-phosphate adenylyltransferase (PTPATi), EC 2.7.7.3
   ATP + H+ + Pantetheine 4'-phosphate -> Dephospho-CoA + Diphosphate  (cytosol)
   Genes: WP_091853222.1

40. Dephospho-CoA kinase (DPCOAK), EC 2.7.1.24
   ATP + Dephospho-CoA -> ADP + Coenzyme A + H+  (cytosol)
   Genes: WP_091849082.1

41. L-aspartate oxidase (ASPO6), EC 1.4.3.16
   L-Aspartate + O2 -> H+ + Hydrogen peroxide + Iminoaspartate  (cytosol)
   Genes: WP_091852430.1

42. Quinolinate synthase (QULNS), EC 2.5.1.72
   Dihydroxyacetone phosphate + Iminoaspartate -> 2 H2O + Phosphate + Quinolinate  (cytosol)
   Genes: WP_091853733.1

43. Nicotinate-nucleotide diphosphorylase (carboxylating) (NNDPR), EC 2.4.2.19
   2 H+ + 5-Phospho-alpha-D-ribose 1-diphosphate + Quinolinate -> CO2 + Nicotinate D-ribonucleotide + Diphosphate  (cytosol)
   Genes: WP_091848408.1

44. Biotin synthase (ala-L producing) (BTS2)
   L-Cysteine + Dethiobiotin -> L-Alanine + Biotin + 2 H+  (cytosol)
   Genes: WP_091849137.1

45. Biotin synthase (BTS3r), EC 2.8.1.6
   Dethiobiotin + 2 Sulfur <-> Biotin + Hydrogen sulfide  (cytosol)

46. Biotin synthase (BTS4), EC 2.8.1.6
   S-Adenosyl-L-methionine + Dethiobiotin + Sulfur -> Biotin + 5'-Deoxyadenosine + H+ + L-Methionine  (cytosol)
   Genes: WP_091849137.1

47. 5'-deoxyadenosine nuclosidase (5DOAN)
   5'-Deoxyadenosine + H2O -> 5'-deoxyribose + Adenine  (cytosol)

48. Chorismate pyruvate lyase (CHRPL), EC 4.1.3.40
   Chorismate -> 4-Hydroxybenzoate + Pyruvate  (cytosol)
   Genes: WP_091853246.1

49. Hydroxybenzoate octaprenyltransferase (HBZOPT), EC 2.5.1.39
   4-Hydroxybenzoate + All-trans-Octaprenyl diphosphate -> 3-Octaprenyl-4-hydroxybenzoate + Diphosphate  (cytosol)
   Genes: WP_091853248.1

50. Octaprenyl-hydroxybenzoate decarboxylase (OPHBDC), EC 4.1.1.98
   3-Octaprenyl-4-hydroxybenzoate + H+ -> 2-Octaprenylphenol + CO2  (cytosol)
   Genes: WP_091848776.1

51. 2-Octaprenylphenol hydroxylase (OPHHX)
   2-Octaprenylphenol + 0.5 O2 -> 2-Octaprenyl-6-hydroxyphenol  (cytosol)
   Genes: WP_091848731.1

52. Cyclic pyranopterin monophosphate synthase (CPMPS), EC 4.1.99.18
   GTP + H2O -> Cyclic pyranopterin monophosphate + Diphosphate  (cytosol)

53. 3,4-Dihydroxy-2-butanone-4-phosphate synthase (DB4PS), EC 4.1.99.12
   D-Ribulose 5-phosphate -> 3,4-dihydroxy-2-butanone 4-phosphate + Formate + H+  (cytosol)
   Genes: WP_091851349.1

54. Riboflavin synthase (RBFSa), EC 2.5.1.78
   4-(1-D-Ribitylamino)-5-aminouracil + 3,4-dihydroxy-2-butanone 4-phosphate -> 6,7-Dimethyl-8-(1-D-ribityl)lumazine + 2 H2O + Phosphate  (cytosol)
   Genes: WP_091848552.1 or WP_091851352.1

55. Riboflavin synthase (RBFSb), EC 2.5.1.9
   2 6,7-Dimethyl-8-(1-D-ribityl)lumazine -> 4-(1-D-Ribitylamino)-5-aminouracil + Riboflavin  (cytosol)

56. Flavin reductase (NAD) (FLVRx), EC 1.5.1.41
   H+ + Nicotinamide adenine dinucleotide - reduced + Riboflavin -> Nicotinamide adenine dinucleotide + Reduced riboflavin  (cytosol)
   Genes: WP_091848312.1 or WP_091848775.1

57. Riboflavin kinase (RBFK), EC 2.7.1.26
   ATP + Riboflavin -> ADP + FMN + H+  (cytosol)
   Genes: WP_091854009.1

58. FMN adenylyltransferase (FMNAT), EC 2.7.7.2
   ATP + FMN + H+ -> Flavin adenine dinucleotide oxidized + Diphosphate  (cytosol)
   Genes: WP_091854009.1

59. FMN reductase (FMNRx), EC 1.5.1.42
   FMN + H+ + Nicotinamide adenine dinucleotide - reduced -> Reduced FMN + Nicotinamide adenine dinucleotide  (cytosol)
   Genes: WP_091848621.1 or WP_091848775.1 or WP_091853911.1

60. FMN reductase (FMNRx2), EC 1.5.1.39
   FMN + H+ + Nicotinamide adenine dinucleotide phosphate - reduced -> Reduced FMN + Nicotinamide adenine dinucleotide phosphate  (cytosol)
   Genes: WP_091848621.1 or WP_091848775.1

61. 1-hydroxy-2-methyl-2-(E)-butenyl 4-diphosphate reductase (dmpp) (DMPPS), EC 1.17.1.2
   H+ + 1-hydroxy-2-methyl-2-(E)-butenyl 4-diphosphate + Nicotinamide adenine dinucleotide - reduced -> Dimethylallyl diphosphate + H2O + Nicotinamide adenine dinucleotide  (cytosol)
   Genes: WP_091848370.1

62. Dimethylallyltranstransferase (DMATT), EC 2.5.1.1
   Dimethylallyl diphosphate + Isopentenyl diphosphate -> Geranyl diphosphate + Diphosphate  (cytosol)
   Genes: WP_091853351.1

63. Geranyltranstransferase (GRTT), EC 2.5.1.10
   Geranyl diphosphate + Isopentenyl diphosphate -> Farnesyl diphosphate + Diphosphate  (cytosol)
   Genes: WP_091853351.1

64. Heme O synthase (HEMEOS), EC 2.5.1.-
   Farnesyl diphosphate + H2O + Protoheme -> Heme O + Diphosphate  (cytosol)
   Genes: WP_091850646.1

65. Octaprenyl pyrophosphate synthase (OCTDPS), EC 2.5.1.90
   Farnesyl diphosphate + 5 Isopentenyl diphosphate -> All-trans-Octaprenyl diphosphate + 5 Diphosphate  (cytosol)
   Genes: WP_091849908.1

66. 1,4-dihydroxy-2-naphthoate octaprenyltransferase (DHNAOT)
   1,4-Dihydroxy-2-naphthoate + All-trans-Octaprenyl diphosphate -> 2-Demethylmenaquinone 8 + CO2 + H+ + Diphosphate  (cytosol)

67. S-adenosylmethione:2-demethylmenaquinone methyltransferase (AMMQT8_2)
   2-Demethylmenaquinone 8 + S-Adenosyl-L-methionine -> S-Adenosyl-L-homocysteine + H+ + Menaquinone 8  (cytosol)
   Genes: WP_091848520.1 or WP_091848729.1

68. Undecaprenyl diphosphate synthase (UDCPDPS), EC 2.5.1, 2.5.1.31, 2.5.1.
   Farnesyl diphosphate + 8 Isopentenyl diphosphate -> 8 Diphosphate + Undecaprenyl diphosphate  (cytosol)
   Genes: WP_091854142.1

69. Erythrose 4-phosphate dehydrogenase (E4PD), EC 1.2.1.72
   D-Erythrose 4-phosphate + H2O + Nicotinamide adenine dinucleotide <-> 4-Phospho-D-erythronate + 2 H+ + Nicotinamide adenine dinucleotide - reduced  (cytosol)
   Genes: WP_091849960.1 or WP_091852911.1

70. Erythronate 4-phosphate (4per) dehydrogenase (PERD), EC 1.1.1.290
   4-Phospho-D-erythronate + Nicotinamide adenine dinucleotide <-> H+ + Nicotinamide adenine dinucleotide - reduced + 2-Oxo-3-hydroxy-4-phosphobutanoate  (cytosol)
   Genes: WP_091853622.1

71. O-Phospho-4-hydroxy-L-threonine:2-oxoglutarate aminotransferase (OHPBAT), EC 2.6.1.52
   L-Glutamate + 2-Oxo-3-hydroxy-4-phosphobutanoate <-> 2-Oxoglutarate + O-Phospho-4-hydroxy-L-threonine  (cytosol)
   Genes: WP_091848374.1

72. 4-Hydroxy-L-threonine synthase (4HTHRS), EC 4.2.3.1
   H2O + O-Phospho-4-hydroxy-L-threonine -> 4-Hydroxy-L-threonine + Phosphate  (cytosol)
   Genes: WP_091849171.1

73. FAD reductase (FADRx), EC 1.5.1.45
   Flavin adenine dinucleotide oxidized + H+ + Nicotinamide adenine dinucleotide - reduced -> Flavin adenine dinucleotide reduced + Nicotinamide adenine dinucleotide  (cytosol)
   Genes: WP_091848775.1

74. Fe(III) reduction (FE3Ri)
   Flavin adenine dinucleotide reduced + 2 Fe3+ -> Flavin adenine dinucleotide oxidized + 2 Fe2+ + 2 H+  (cytosol)
   Genes: WP_091848775.1

75. Ferrochelatase (FCLT), EC 4.99.1.1
   Fe2+ + Protoporphyrin -> 2 H+ + Protoheme  (cytosol)
   Genes: WP_091850426.1

76. SUF [2Fe-2S] Synthesis II (S2FE2SS2)
   ATP + Flavin adenine dinucleotide reduced + 2 Fe2+ + H2O + SufBCD with bound [2Fe-2S] cluster + 2 SufSE with bound sulfur -> ADP + Flavin adenine dinucleotide oxidized + 7 H+ + Phosphate + SufBCD with two bound [2Fe-2S] clusters + 2 SufSE sulfur acceptor complex  (cytosol)

77. SUF [4Fe-4S] Reduction (S4FE4SR)
   Flavin adenine dinucleotide reduced + 2 H+ + SufBCD with two bound [2Fe-2S] clusters -> Flavin adenine dinucleotide oxidized + SufBCD with bound [4Fe-4S] cluster  (cytosol)
   Genes: WP_091850169.1 and WP_091850171.1 and WP_091850173.1

78. SUF [4Fe-4S] Transfer (S4FE4ST)
   4 H+ + SufBCD with bound [4Fe-4S] cluster -> [4Fe-4S] iron-sulfur cluster + SufBCD scaffold complex  (cytosol)
   Genes: WP_091850169.1 and WP_091850171.1 and WP_091850173.1 and WP_091850177.1

79. Lipoate synthase (LIPOS)
   [4Fe-4S] iron-sulfur cluster + 2 S-Adenosyl-L-methionine + H+ + Nicotinamide adenine dinucleotide + Octanoate (protein bound) -> [2Fe-2S] iron-sulfur cluster + 2 5'-Deoxyadenosine + 2 Fe2+ + Lipoate (protein bound) + 2 L-Methionine + Nicotinamide adenine dinucleotide - reduced  (cytosol)
   Genes: WP_091849305.1

80. Biotin synthase (BTS5)
   [2Fe-2S] iron-sulfur cluster + S-Adenosyl-L-methionine + Dethiobiotin -> [2Fe-1S] desulfurated iron-sulfur cluster + Biotin + 5'-Deoxyadenosine + H+ + L-Methionine  (cytosol)
   Genes: WP_091849137.1

81. SUF [2Fe-2S] regeneration (S2FE2SR)
   [2Fe-1S] desulfurated iron-sulfur cluster + ATP + H2O + SufBCD scaffold complex + SufSE with bound sulfur -> ADP + 5 H+ + Phosphate + SufBCD with bound [2Fe-2S] cluster + SufSE sulfur acceptor complex  (cytosol)
   Genes: WP_091850169.1 and WP_091850171.1 and WP_091850173.1 and WP_091850175.1 and WP_091850181.1

82. SUF [2Fe-2S] Transfer (S2FE2ST)
   4 H+ + SufBCD with bound [2Fe-2S] cluster -> [2Fe-2S] iron-sulfur cluster + SufBCD scaffold complex  (cytosol)
   Genes: WP_091850169.1 and WP_091850171.1 and WP_091850173.1 and WP_091850177.1

83. SUF Cysteine desulfuration (SCYSDS)
   L-Cysteine + SufSE sulfur acceptor complex -> L-Alanine + SufSE with bound sulfur  (cytosol)
   Genes: WP_091850175.1 and WP_091850181.1

84. Sirohydrochlorin ferrochelatase (SHCHF), EC 4.99.1.4
   Fe2+ + Sirohydrochlorin -> 3 H+ + Siroheme  (cytosol)
   Genes: WP_091850138.1 or WP_091850357.1

85. Gamma-glutamylcysteine synthetase (GLUCYS), EC 6.3.2.2
   ATP + L-Cysteine + L-Glutamate -> ADP + Gamma-L-Glutamyl-L-cysteine + H+ + Phosphate  (cytosol)
   Genes: WP_091848790.1

86. Glutathione synthetase (GTHS), EC 6.3.2.3
   ATP + Gamma-L-Glutamyl-L-cysteine + Glycine -> ADP + Reduced glutathione + H+ + Phosphate  (cytosol)
   Genes: WP_091852006.1

87. Formaldehyde glutathione ligase (spontaneous) (FALGTHLs), EC 4.4.1.22
   Formaldehyde + Reduced glutathione <-> Hydroxymethylglutathione  (cytosol)
   Genes: none (spontaneous)

88. Formaldehyde dehydrogenase (FALDH2), EC 1.1.1, 1.1.1.284
   Hydroxymethylglutathione + Nicotinamide adenine dinucleotide <-> S-Formylglutathione + H+ + Nicotinamide adenine dinucleotide - reduced  (cytosol)
   Genes: WP_091848712.1

89. S-Formylglutathione hydralase (SFGTHi), EC 3.1.2.12
   S-Formylglutathione + H2O -> Formate + Reduced glutathione + H+  (cytosol)
   Genes: WP_091851661.1

90. Glutathione oxidoreductase (GTHOr), EC 1.8.1.7
   Oxidized glutathione + H+ + Nicotinamide adenine dinucleotide phosphate - reduced <-> 2 Reduced glutathione + Nicotinamide adenine dinucleotide phosphate  (cytosol)
   Genes: WP_091853663.1

91. Glutathione hydralase (periplasmic) (GTHRDHpp), EC 3.4.19, 3.4.19.13
   Reduced glutathione + H2O -> Cys-Gly + L-Glutamate  (periplasm)
   Genes: WP_091848377.1

92. GTP cyclohydrolase I (GTPCI), EC 3.5.4.16
   GTP + H2O -> 2-Amino-4-hydroxy-6-(erythro-1,2,3-trihydroxypropyl)dihydropteridine triphosphate + Formate + H+  (cytosol)
   Genes: WP_091852046.1

93. Dihydroneopterin triphosphate pyrophosphatase (DNTPPA), EC 3.6.1.67
   2-Amino-4-hydroxy-6-(erythro-1,2,3-trihydroxypropyl)dihydropteridine triphosphate + H2O -> Dihydroneopterin monophosphate + H+ + Diphosphate  (cytosol)
   Genes: WP_091850518.1 or WP_091851261.1 or WP_091853358.1 or WP_091853485.1 or WP_091855039.1

94. Dihydroneopterin monophosphate dephosphorylase (DNMPPA), EC 3.6.1.-
   Dihydroneopterin monophosphate + H2O -> Dihydroneopterin + Phosphate  (cytosol)
   Genes: WP_091850518.1 or WP_091851261.1 or WP_091853485.1 or WP_091855039.1

95. Dihydroneopterin aldolase reversible (DHNPA2r), EC 4.1.2.25
   Dihydroneopterin <-> 6-hydroxymethyl dihydropterin + Glycolaldehyde  (cytosol)

96. 6-hydroxymethyl-dihydropterin pyrophosphokinase (HPPK2), EC 2.7.6.3
   6-hydroxymethyl dihydropterin + ATP -> 6-hydroxymethyl-dihydropterin pyrophosphate + AMP + H+  (cytosol)
   Genes: WP_091854340.1 or WP_091854347.1

97. GTP cyclohydrolase II (25drapp) (GTPCII2), EC 3.5.4.25
   GTP + 3 H2O -> 2,5-Diamino-6-(ribosylamino)-4-(3H)-pyrimidinone 5'-phosphate + Formate + 2 H+ + Diphosphate  (cytosol)
   Genes: WP_091853354.1

98. Diaminohydroxyphosphoribosylaminopryrimidine deaminase (25drapp) (DHPPDA2), EC 3.5.4.26
   2,5-Diamino-6-(ribosylamino)-4-(3H)-pyrimidinone 5'-phosphate + H+ + H2O -> 5-Amino-6-(5'-phosphoribosylamino)uracil + Ammonium  (cytosol)
   Genes: WP_091851346.1 or WP_091853775.1

99. 5-amino-6-(5-phosphoribosylamino)uracil reductase (APRAUR), EC 1.1.1.193
   5-Amino-6-(5'-phosphoribosylamino)uracil + H+ + Nicotinamide adenine dinucleotide phosphate - reduced -> 5-Amino-6-(5'-phosphoribitylamino)uracil + Nicotinamide adenine dinucleotide phosphate  (cytosol)
   Genes: WP_091851346.1 or WP_091853775.1

100. Pyrimidine phosphatase (PMDPHT), EC 3.1.3.-
   5-Amino-6-(5'-phosphoribitylamino)uracil + H2O -> 4-(1-D-Ribitylamino)-5-aminouracil + Phosphate  (cytosol)

101. GTP diphosphokinase (GTPDPK), EC 2.7.6.5
   ATP + GTP -> AMP + Guanosine 3'-diphosphate 5'-triphosphate + H+  (cytosol)
   Genes: WP_091852383.1

102. Guanosine-5'-triphosphate,3'-diphosphate diphosphatase (GTPDPDP), EC 3.6.1.40
   Guanosine 3'-diphosphate 5'-triphosphate + H2O -> H+ + Phosphate + Guanosine 3',5'-bis(diphosphate)  (cytosol)
   Genes: WP_091848977.1

103. Guanosine-3',5'-bis(diphosphate) 3'-diphosphatase (PPGPPDP), EC 3.1.7.2
   H2O + Guanosine 3',5'-bis(diphosphate) -> GDP + Diphosphate  (cytosol)
   Genes: WP_091852808.1

104. Hydroxymethylpyrimidine kinase (ATP) (HMPK1), EC 2.7.1.49
   4-Amino-5-hydroxymethyl-2-methylpyrimidine + ATP -> 4-Amino-2-methyl-5-phosphomethylpyrimidine + ADP + H+  (cytosol)
   Genes: WP_091853102.1 or WP_091854311.1 or WP_091854313.1

105. 1-hydroxy-2-methyl-2-(E)-butenyl 4-diphosphate reductase (ipdp) (IPDPS), EC 1.17.1.2
   H+ + 1-hydroxy-2-methyl-2-(E)-butenyl 4-diphosphate + Nicotinamide adenine dinucleotide - reduced -> H2O + Isopentenyl diphosphate + Nicotinamide adenine dinucleotide  (cytosol)
   Genes: WP_091848370.1 or WP_091854001.1

106. Lipoyl(octanoyl) transferase (LIPOCT)
   H+ + Octanoyl-ACP (n-C8:0ACP) -> Acyl carrier protein + Octanoate (protein bound)  (cytosol)
   Genes: WP_091853305.1

107. 3-methyl-2-oxobutanoate hydroxymethyltransferase (MOHMT), EC 2.1.2.11
   3-Methyl-2-oxobutanoate + H2O + 5,10-Methylenetetrahydrofolate -> 2-Dehydropantoate + 5,6,7,8-Tetrahydrofolate  (cytosol)
   Genes: WP_091854342.1

108. 2-dehydropantoate 2-reductase (DPR), EC 1.1.1.169
   2-Dehydropantoate + H+ + Nicotinamide adenine dinucleotide phosphate - reduced -> Nicotinamide adenine dinucleotide phosphate + (R)-Pantoate  (cytosol)
   Genes: WP_091848672.1 or WP_091848860.1

109. NAD diphosphatase (NADDP), EC 3.6.1.9
   H2O + Nicotinamide adenine dinucleotide -> AMP + 2 H+ + NMN  (cytosol)
   Genes: WP_091848234.1 or WP_091852350.1

110. Nicotinamide-nucleotide adenylyltransferase (NMNAT), EC 2.7.7.18
   ATP + H+ + NMN -> Nicotinamide adenine dinucleotide + Diphosphate  (cytosol)
   Genes: WP_091853317.1

111. NAD kinase (NADK), EC 2.7.1.23
   ATP + Nicotinamide adenine dinucleotide -> ADP + H+ + Nicotinamide adenine dinucleotide phosphate  (cytosol)
   Genes: WP_091849443.1

112. NAD synthase (nh3) (NADS1), EC 6.3.1.5
   ATP + Deamino-NAD+ + Ammonium -> AMP + H+ + Nicotinamide adenine dinucleotide + Diphosphate  (cytosol)
   Genes: WP_091854980.1

113. Nicotinamidase (NNAM), EC 3.5.1.19
   H2O + Nicotinamide -> Nicotinate + Ammonium  (cytosol)
   Genes: WP_091848803.1

114. Naphthoate synthase (NPHS), EC 4.1.3.36
   O-Succinylbenzoyl-CoA -> Coenzyme A + 1,4-Dihydroxy-2-naphthoate  (cytosol)
   Genes: WP_091848392.1 or WP_091855208.1

115. Pyridoxal kinase (PYDXK), EC 2.7.1.35
   ATP + Pyridoxal -> ADP + H+ + Pyridoxal 5'-phosphate  (cytosol)

116. Tyrosine lyase (TYRL), EC 4.1.99.19
   S-Adenosyl-L-methionine + Nicotinamide adenine dinucleotide phosphate - reduced + L-Tyrosine -> P-Cresol + 5'-Deoxyadenosine + Dehydroglycine + H+ + L-Methionine + Nicotinamide adenine dinucleotide phosphate  (cytosol)
   Genes: WP_091853135.1

117. Coproporphyrinogen oxidase (O2 required) (CPPPGO), EC 1.3.3.3
   Coproporphyrinogen III + 2 H+ + O2 -> 2 CO2 + 2 H2O + Protoporphyrinogen IX  (cytosol)
   Genes: WP_091851008.1

118. Protoporphyrinogen oxidase (aerobic) (PPPGO), EC 1.3.3.4
   1.5 O2 + Protoporphyrinogen IX -> 3 H2O + Protoporphyrin  (cytosol)
   Genes: WP_091849254.1 or WP_091854309.1

119. Oxygen Independent coproporphyrinogen-III oxidase (CPPPGO2), EC 1.3.99.22
   2 S-Adenosyl-L-methionine + Coproporphyrinogen III -> 2 CO2 + 2 5'-Deoxyadenosine + 2 L-Methionine + Protoporphyrinogen IX  (cytosol)
   Genes: WP_091850060.1 or WP_091852656.1

120. Glutamate-1-semialdehyde aminotransferase (G1SAT), EC 5.4.3.8
   L-Glutamate 1-semialdehyde <-> 5-Amino-4-oxopentanoate  (cytosol)
   Genes: WP_091854316.1

121. Porphobilinogen synthase (PPBNGS), EC 4.2.1.24
   2 5-Amino-4-oxopentanoate -> H+ + 2 H2O + Porphobilinogen  (cytosol)
   Genes: WP_091853225.1

122. Hydroxymethylbilane synthase (HMBS), EC 4.3.1.8
   H2O + 4 Porphobilinogen -> Hydroxymethylbilane + 4 Ammonium  (cytosol)
   Genes: WP_091852840.1

123. Uroporphyrinogen-III synthase (UPP3S), EC 4.2.1.75
   Hydroxymethylbilane -> H2O + Uroporphyrinogen III  (cytosol)
   Genes: WP_091852736.1

124. Uroporphyrinogen methyltransferase (UPP3MT), EC 2.1.1.107
   2 S-Adenosyl-L-methionine + Uroporphyrinogen III -> 2 S-Adenosyl-L-homocysteine + Dihydrosirohydrochlorin + H+  (cytosol)
   Genes: WP_091850138.1 or WP_091850357.1 or WP_091852739.1

125. Sirohydrochlorin dehydrogenase (NAD) (SHCHD2), EC 1.3.1.76
   Dihydrosirohydrochlorin + Nicotinamide adenine dinucleotide -> H+ + Nicotinamide adenine dinucleotide - reduced + Sirohydrochlorin  (cytosol)
   Genes: WP_091850138.1 or WP_091850357.1

126. Uroporphyrinogen decarboxylase (uroporphyrinogen III) (UPPDC1), EC 4.1.1.37
   4 H+ + Uroporphyrinogen III -> 4 CO2 + Coproporphyrinogen III  (cytosol)
   Genes: WP_091851327.1

127. Glutamyl-tRNA reductase (GLUTRR), EC 1.2.1.70
   L-Glutamyl-tRNA(Glu) + H+ + Nicotinamide adenine dinucleotide phosphate - reduced -> L-Glutamate 1-semialdehyde + Nicotinamide adenine dinucleotide phosphate + TRNA (Glu)  (cytosol)
   Genes: WP_091849257.1

128. Glutamyl-tRNA synthetase (GLUTRS), EC 6.1.1.24
   ATP + L-Glutamate + TRNA (Glu) -> AMP + L-Glutamyl-tRNA(Glu) + Diphosphate  (cytosol)
   Genes: WP_091848526.1 or WP_091854334.1